XMP biosynthesis via de novo pathway in Aeromicrobium choanae

Class: Purine metabolism. Proteins placed by automatic annotation (unreviewed entries).

Sub-pathway: XMP from IMP
Step 1 of 1: IMP dehydrogenase (EC 1.1.1.205). Genes: guaB (SAMN06295964_0843, A0A1T4YTD3)
  IMP + NAD(+) + H2O = XMP + NADH + H(+) [RHEA:11708]
